EMBL GEMs Gimesia maris DSM 8797: Transport, Inner Membrane
Organism: Gimesia maris DSM 8797
82 reactions and 37 genes.
The model file names no subsystems; reactions are grouped by the subsystem or pathway that their identifiers have in BiGG, VMH, KEGG or MetaCyc, so a group may be only a fragment of its pathway.

- 2-Acyl-sn-glycero-3-phosphoethanolamine (n-C12:0) [periplasm] → 2-Acyl-sn-glycero-3-phosphoethanolamine (n-C12:0) [cytosol]. 2-Acyl-sn-glycero-3-phosphoethanolamine (n-C12:0) transporter via facilitated diffusion (periplasm), no gene assigned.
- 2-Acyl-sn-glycero-3-phosphoethanolamine (n-C14:0) [periplasm] → 2-Acyl-sn-glycero-3-phosphoethanolamine (n-C14:0) [cytosol]. 2-Acyl-sn-glycero-3-phosphoethanolamine (n-C14:0) transporter via facilitated diffusion (periplasm), no gene assigned.
- 2-Acyl-sn-glycero-3-phosphoethanolamine (n-C14:1) [periplasm] → 2-Acyl-sn-glycero-3-phosphoethanolamine (n-C14:1) [cytosol]. 2-Acyl-sn-glycero-3-phosphoethanolamine (n-C14:1) transporter via facilitated diffusion (periplasm), no gene assigned.
- 2-Acyl-sn-glycero-3-phosphoethanolamine (n-C16:1) [periplasm] → 2-Acyl-sn-glycero-3-phosphoethanolamine (n-C16:1) [cytosol]. 2-Acyl-sn-glycero-3-phosphoethanolamine (n-C16:1) transporter via facilitated diffusion (periplasm), no gene assigned.
- 2-Acyl-sn-glycero-3-phosphoethanolamine (n-C18:1) [periplasm] → 2-Acyl-sn-glycero-3-phosphoethanolamine (n-C18:1) [cytosol]. 2-Acyl-sn-glycero-3-phosphoethanolamine (n-C18:1) transporter via facilitated diffusion (periplasm), no gene assigned.
- 2-Acyl-sn-glycero-3-phosphoglycerol (n-C12:0) [periplasm] → 2-Acyl-sn-glycero-3-phosphoglycerol (n-C12:0) [cytosol]. 2-Acyl-sn-glycero-3-phosphoglycerol (n-C12:0) transporter via facilitated diffusion (periplasm), no gene assigned.
- 2-Acyl-sn-glycero-3-phosphoglycerol (n-C14:0) [periplasm] → 2-Acyl-sn-glycero-3-phosphoglycerol (n-C14:0) [cytosol]. 2-Acyl-sn-glycero-3-phosphoglycerol (n-C14:0) transporter via facilitated diffusion (periplasm), no gene assigned.
- 2-Acyl-sn-glycero-3-phosphoglycerol (n-C14:1) [periplasm] → 2-Acyl-sn-glycero-3-phosphoglycerol (n-C14:1) [cytosol]. 2-Acyl-sn-glycero-3-phosphoglycerol (n-C14:1) transporter via facilitated diffusion (periplasm), no gene assigned.
- 2-Acyl-sn-glycero-3-phosphoglycerol (n-C16:0) [periplasm] → 2-Acyl-sn-glycero-3-phosphoglycerol (n-C16:0) [cytosol]. 2-Acyl-sn-glycero-3-phosphoglycerol (n-C16:0) transporter via facilitated diffusion (periplasm), no gene assigned.
- 2-Acyl-sn-glycero-3-phosphoglycerol (n-C16:1) [periplasm] → 2-Acyl-sn-glycero-3-phosphoglycerol (n-C16:1) [cytosol]. 2-Acyl-sn-glycero-3-phosphoglycerol (n-C16:1) transporter via facilitated diffusion (periplasm), no gene assigned.
- 2-Acyl-sn-glycero-3-phosphoglycerol (n-C18:0) [periplasm] → 2-Acyl-sn-glycero-3-phosphoglycerol (n-C18:0) [cytosol]. 2-Acyl-sn-glycero-3-phosphoglycerol (n-C18:0) transporter via facilitated diffusion (periplasm), no gene assigned.
- 2-Acyl-sn-glycero-3-phosphoglycerol (n-C18:1) [periplasm] → 2-Acyl-sn-glycero-3-phosphoglycerol (n-C18:1) [cytosol]. 2-Acyl-sn-glycero-3-phosphoglycerol (n-C18:1) transporter via facilitated diffusion (periplasm), no gene assigned.
- H+ [periplasm] + 4-Hydroxybenzaldehyde [periplasm] → H+ [cytosol] + 4-Hydroxybenzaldehyde [cytosol]. 4-hydroxybenzoaldehyde transport in via proton symport  (periplasm), no gene assigned.
- H+ [periplasm] + 4-Hydroxyphenylacetate [periplasm] → H+ [cytosol] + 4-Hydroxyphenylacetate [cytosol]. 4 hydroxyphenylacetate transport in via proton symport periplasm, encoded by GmarT_RS06475 [WP_002647565_1].
- Phosphoenolpyruvate [cytosol] + N-Acetylmuramate [periplasm] → N-acetylmuramate 6-phosphate [cytosol] + Pyruvate [cytosol]. N-acetylmuramate transport via PEP:Pyr PTS (periplasm), no gene assigned.
- ATP [cytosol] + H2O [cytosol] + D-Alanyl-D-alanine [periplasm] → ADP [cytosol] + D-Alanyl-D-alanine [cytosol] + H+ [cytosol] + Phosphate [cytosol]. D-alanyl-D-alanine (DalaDala) transport via ABC system (periplasm), no gene assigned.
- L-Aspartate [periplasm] + H+ [periplasm] → L-Aspartate [cytosol] + H+ [cytosol]. L-aspartate transport in via proton symport (periplasm), encoded by GmarT_RS27680 [WP_002645465_1].
- H+ [periplasm] + Benzaldehyde [periplasm] → H+ [cytosol] + Benzaldehyde [cytosol]. Benzaldehyde transport in via proton symport (periplasm), no gene assigned.
- ATP [cytosol] + H2O [cytosol] + Cys-Gly [periplasm] → ADP [cytosol] + Cys-Gly [cytosol] + H+ [cytosol] + Phosphate [cytosol]. L-Cysteinylglycine (Cys-Gly) transport via ABC system (periplasm), no gene assigned.
- L-Carnitine [periplasm] + H+ [periplasm] ⇌ L-Carnitine [cytosol] + H+ [cytosol]. L-carnitine outward transport (H+ antiport), encoded by GmarT_RS24465 [WP_002647110_1].
- ATP [cytosol] + H2O [cytosol] + Crotonobetaine [periplasm] → ADP [cytosol] + Crotonobetaine [cytosol] + H+ [cytosol] + Phosphate [cytosol]. Crotonobetaine transport via ABC system (periplasm), no gene assigned.
- Crotonobetaine [periplasm] + H+ [periplasm] ⇌ Crotonobetaine [cytosol] + H+ [cytosol]. Cronobetaine outward transport (H+ antiport), encoded by GmarT_RS24465 [WP_002647110_1].
- H+ [periplasm] + D Arabinose [cytosol] → H+ [cytosol] + D Arabinose [periplasm]. D-arabinose transport via proton antiport (periplasm), encoded by GmarT_RS10550 [WP_002648636_1].
- ATP [cytosol] + CoA [cytosol] + H+ [periplasm] + Isobutyrate [periplasm] → AMP [cytosol] + H+ [cytosol] + Diphosphate [cytosol] + Isobutyryl-CoA [cytosol]. Fatty-acid--CoA ligase (isobutanoate transport via vectoral Co-A coupling), encoded by WP_002648808.1.
- ATP [cytosol] + CoA [cytosol] + Butyrate (n-C4:0) [periplasm] + H+ [periplasm] → AMP [cytosol] + Butanoyl-CoA [cytosol] + H+ [cytosol] + Diphosphate [cytosol]. Fatty-acid--CoA ligase (butanoate transport via vectoral Co-A coupling), encoded by WP_002648808.1.
- GTP [cytosol] + H2O [cytosol] + Fe3+ [periplasm] → Fe3+ [cytosol] + GDP [cytosol] + H+ [cytosol] + Phosphate [cytosol]. Iron (III) transport via ABC system (GTP) (periplasm), encoded by ychF [WP_002644398_1].
- ATP [cytosol] + Enterochelin [cytosol] + H2O [cytosol] → ADP [cytosol] + H+ [cytosol] + Phosphate [cytosol] + Enterochelin [periplasm]. Enterochelin transport2 via ABC system periplasm, encoded by GmarT_RS22280 [WP_002645667_1].
- Formamide [cytosol] ⇌ Formamide [periplasm]. Formamide transport, no gene assigned.
- D-Gluconate [periplasm] + H+ [periplasm] ⇌ D-Gluconate [cytosol] + H+ [cytosol]. D-gluconate transport via proton symport, reversible (periplasm), encoded by GmarT_RS21045 [WP_002643926_1] or GmarT_RS21990 [WP_002645732_1].
- L-Glutamate [periplasm] + H+ [periplasm] ⇌ L-Glutamate [cytosol] + H+ [cytosol]. L-glutamate transport via proton symport, reversible (periplasm), encoded by GmarT_RS27680 [WP_002645465_1].
- Glycine betaine [periplasm] + H+ [periplasm] → Glycine betaine [cytosol] + H+ [cytosol]. Glycine betaine transport via proton symport (periplasm), encoded by GmarT_RS24465 [WP_002647110_1].
- Phosphate [cytosol] + Glycerol 3-phosphate [periplasm] → Glycerol 3-phosphate [cytosol] + Phosphate [periplasm]. Glycerol-3-phosphate : phosphate antiporter (periplasm), encoded by GmarT_RS00845 [WP_002648690_1].
- Glycerol [cytosol] ⇌ Glycerol [periplasm]. Glycerol transport via channel (periplasm), spontaneous (no gene).
- Sodium [periplasm] + Bicarbonate [periplasm] → Bicarbonate [cytosol] + Sodium [cytosol]. Bicarbonate transport (Na/HCO3 cotransport periplasme), encoded by GmarT_RS07965 [WP_002647852_1] or WP_002649383.1.
- H2O [periplasm] ⇌ H2O [cytosol]. H2O transport via diffusion (periplasm), encoded by GmarT_RS01585 [WP_002646817_1] (can also be spontaneous).
- Myo-Inositol [periplasm] + Sodium [periplasm] → Myo-Inositol [cytosol] + Sodium [cytosol]. Na+/myo-inositol symporter (periplasm), encoded by GmarT_RS07660 [WP_002645991_1].
- ATP [cytosol] + H2O [cytosol] + KDO(2)-lipid IV(A) [cytosol] → ADP [cytosol] + H+ [cytosol] + Phosphate [cytosol] + KDO(2)-lipid IV(A) [periplasm]. KDO(2)-lipid IV A transport via ABC system (periplasm), encoded by GmarT_RS07370 [WP_002646051_1].
- ATP [cytosol] + H2O [cytosol] + 1,2-didodecanoyl-sn-glycerol 3-phosphate [cytosol] → ADP [cytosol] + H+ [cytosol] + Phosphate [cytosol] + 1,2-didodecanoyl-sn-glycerol 3-phosphate [periplasm]. Phosphatidate transport via ABC system (n-C12:0, periplasm), encoded by GmarT_RS07370 [WP_002646051_1].
- ATP [cytosol] + H2O [cytosol] + 1,2-ditetradecanoyl-sn-glycerol 3-phosphate [cytosol] → ADP [cytosol] + H+ [cytosol] + Phosphate [cytosol] + 1,2-ditetradecanoyl-sn-glycerol 3-phosphate [periplasm]. Phosphatidate transport via ABC system (n-C14:0, periplasm), encoded by GmarT_RS07370 [WP_002646051_1].
- ATP [cytosol] + H2O [cytosol] + 1,2-ditetradec-7-enoyl-sn-glycerol 3-phosphate [cytosol] → ADP [cytosol] + H+ [cytosol] + Phosphate [cytosol] + 1,2-ditetradec-7-enoyl-sn-glycerol 3-phosphate [periplasm]. Phosphatidate transport via ABC system (n-C14:1, periplasm), encoded by GmarT_RS07370 [WP_002646051_1].
- ATP [cytosol] + H2O [cytosol] + 1,2-dihexadecanoyl-sn-glycerol 3-phosphate [cytosol] → ADP [cytosol] + H+ [cytosol] + Phosphate [cytosol] + 1,2-dihexadecanoyl-sn-glycerol 3-phosphate [periplasm]. Phosphatidate transport via ABC system (n-C16:0, periplasm), encoded by GmarT_RS07370 [WP_002646051_1].
- ATP [cytosol] + H2O [cytosol] + 1,2-dihexadec-9-enoyl-sn-glycerol 3-phosphate [cytosol] → ADP [cytosol] + H+ [cytosol] + Phosphate [cytosol] + 1,2-dihexadec-9-enoyl-sn-glycerol 3-phosphate [periplasm]. Phosphatidate transport via ABC system (n-C16:1, periplasm), encoded by GmarT_RS07370 [WP_002646051_1].
- ATP [cytosol] + H2O [cytosol] + 1,2-dioctadecanoyl-sn-glycerol 3-phosphate [cytosol] → ADP [cytosol] + H+ [cytosol] + Phosphate [cytosol] + 1,2-dioctadecanoyl-sn-glycerol 3-phosphate [periplasm]. Phosphatidate transport via ABC system (n-C18:0, periplasm), encoded by GmarT_RS07370 [WP_002646051_1].
- ATP [cytosol] + H2O [cytosol] + 1,2-dioctadec-11-enoyl-sn-glycerol 3-phosphate [cytosol] → ADP [cytosol] + H+ [cytosol] + Phosphate [cytosol] + 1,2-dioctadec-11-enoyl-sn-glycerol 3-phosphate [periplasm]. Phosphatidate transport via ABC system (n-C18:1, periplasm), encoded by GmarT_RS07370 [WP_002646051_1].
- Sodium [periplasm] + Phenylacetic acid [periplasm] ⇌ Sodium [cytosol] + Phenylacetic acid [cytosol]. Phenylacetic acid transport via sodium symport MSF, no gene assigned.
- ATP [cytosol] + H2O [cytosol] + Phosphatidylethanolamine (didodecanoyl, n-C12:0) [cytosol] → ADP [cytosol] + H+ [cytosol] + Phosphate [cytosol] + Phosphatidylethanolamine (didodecanoyl, n-C12:0) [periplasm]. Phosphatidylethanolamine transport via ABC system (n-C12:0, periplasm), encoded by GmarT_RS07370 [WP_002646051_1] or GmarT_RS19235 [WP_002647685_1].
- ATP [cytosol] + H2O [cytosol] + Phosphatidylethanolamine (ditetradecanoyl, n-C14:0) [cytosol] → ADP [cytosol] + H+ [cytosol] + Phosphate [cytosol] + Phosphatidylethanolamine (ditetradecanoyl, n-C14:0) [periplasm]. Phosphatidylethanolamine transport via ABC system (n-C14:0, periplasm), encoded by GmarT_RS07370 [WP_002646051_1].
- ATP [cytosol] + H2O [cytosol] + Phosphatidylethanolamine (ditetradec-7-enoyl, n-C14:1) [cytosol] → ADP [cytosol] + H+ [cytosol] + Phosphate [cytosol] + Phosphatidylethanolamine (ditetradec-7-enoyl, n-C14:1) [periplasm]. Phosphatidylethanolamine transport via ABC system (n-C14:1, periplasm), encoded by GmarT_RS07370 [WP_002646051_1].
- ATP [cytosol] + H2O [cytosol] + Phosphatidylethanolamine (dihexadecanoyl, n-C16:0) [cytosol] → ADP [cytosol] + H+ [cytosol] + Phosphate [cytosol] + Phosphatidylethanolamine (dihexadecanoyl, n-C16:0) [periplasm]. Phosphatidylethanolamine transport via ABC system (n-C16:0, periplasm), encoded by GmarT_RS07370 [WP_002646051_1] or GmarT_RS19235 [WP_002647685_1].
- ATP [cytosol] + H2O [cytosol] + Phosphatidylethanolamine (dihexadec-9enoyl, n-C16:1) [cytosol] → ADP [cytosol] + H+ [cytosol] + Phosphate [cytosol] + Phosphatidylethanolamine (dihexadec-9enoyl, n-C16:1) [periplasm]. Phosphatidylethanolamine transport via ABC system (n-C16:1, periplasm), encoded by GmarT_RS07370 [WP_002646051_1] or GmarT_RS19235 [WP_002647685_1].
- ATP [cytosol] + H2O [cytosol] + Phosphatidylethanolamine (dioctadecanoyl, n-C18:0) [cytosol] → ADP [cytosol] + H+ [cytosol] + Phosphate [cytosol] + Phosphatidylethanolamine (dioctadecanoyl, n-C18:0) [periplasm]. Phosphatidylethanolamine transport via ABC system (n-C18:0, periplasm), encoded by GmarT_RS07370 [WP_002646051_1] or GmarT_RS19235 [WP_002647685_1].
- ATP [cytosol] + H2O [cytosol] + Phosphatidylethanolamine (dioctadec-11-enoyl, n-C18:1) [cytosol] → ADP [cytosol] + H+ [cytosol] + Phosphate [cytosol] + Phosphatidylethanolamine (dioctadec-11-enoyl, n-C18:1) [periplasm]. Phosphatidylethanolamine transport via ABC system (n-C18:1, periplasm), encoded by GmarT_RS07370 [WP_002646051_1] or GmarT_RS19235 [WP_002647685_1].
- ATP [cytosol] + H2O [cytosol] + Phosphatidylglycerol (didodecanoyl, n-C12:0) [cytosol] → ADP [cytosol] + H+ [cytosol] + Phosphate [cytosol] + Phosphatidylglycerol (didodecanoyl, n-C12:0) [periplasm]. Phosphatidylglycerol transport via ABC system (n-C12:0, periplasm), encoded by GmarT_RS07370 [WP_002646051_1].
- ATP [cytosol] + H2O [cytosol] + Phosphatidylglycerol (ditetradecanoyl, n-C14:0) [cytosol] → ADP [cytosol] + H+ [cytosol] + Phosphate [cytosol] + Phosphatidylglycerol (ditetradecanoyl, n-C14:0) [periplasm]. Phosphatidylglycerol transport via ABC system (n-C14:0, periplasm), encoded by GmarT_RS07370 [WP_002646051_1].
- ATP [cytosol] + H2O [cytosol] + Phosphatidylglycerol (ditetradec-7-enoyl, n-C14:1) [cytosol] → ADP [cytosol] + H+ [cytosol] + Phosphate [cytosol] + Phosphatidylglycerol (ditetradec-7-enoyl, n-C14:1) [periplasm]. Phosphatidylglycerol transport via ABC system (n-C14:1, periplasm), encoded by GmarT_RS07370 [WP_002646051_1].
- ATP [cytosol] + H2O [cytosol] + Phosphatidylglycerol (dihexadecanoyl, n-C16:0) [cytosol] → ADP [cytosol] + H+ [cytosol] + Phosphate [cytosol] + Phosphatidylglycerol (dihexadecanoyl, n-C16:0) [periplasm]. Phosphatidylglycerol transport via ABC system (n-C16:0, periplasm), encoded by GmarT_RS07370 [WP_002646051_1].
- ATP [cytosol] + H2O [cytosol] + Phosphatidylglycerol (dihexadec-9-enoyl, n-C16:1) [cytosol] → ADP [cytosol] + H+ [cytosol] + Phosphate [cytosol] + Phosphatidylglycerol (dihexadec-9-enoyl, n-C16:1) [periplasm]. Phosphatidylglycerol transport via ABC system (n-C16:1, periplasm), encoded by GmarT_RS07370 [WP_002646051_1].
- ATP [cytosol] + H2O [cytosol] + Phosphatidylglycerol (dioctadecanoyl, n-C18:0) [cytosol] → ADP [cytosol] + H+ [cytosol] + Phosphate [cytosol] + Phosphatidylglycerol (dioctadecanoyl, n-C18:0) [periplasm]. Phosphatidylglycerol transport via ABC system (n-C18:0, periplasm), encoded by GmarT_RS07370 [WP_002646051_1].
- ATP [cytosol] + H2O [cytosol] + Phosphatidylglycerol (dioctadec-11-enoyl, n-C18:1) [cytosol] → ADP [cytosol] + H+ [cytosol] + Phosphate [cytosol] + Phosphatidylglycerol (dioctadec-11-enoyl, n-C18:1) [periplasm]. Phosphatidylglycerol transport via ABC system (n-C18:1, periplasm), encoded by GmarT_RS07370 [WP_002646051_1].
- ATP [cytosol] + H2O [cytosol] + Phosphatidylglycerophosphate (didodecanoyl, n-C12:0) [cytosol] → ADP [cytosol] + H+ [cytosol] + Phosphate [cytosol] + Phosphatidylglycerophosphate (didodecanoyl, n-C12:0) [periplasm]. Phosphatidylglycerophosphate transport via ABC system (n-C12:0, periplasm), encoded by GmarT_RS07370 [WP_002646051_1] or GmarT_RS19235 [WP_002647685_1].
- ATP [cytosol] + H2O [cytosol] + Phosphatidylglycerophosphate (ditetradecanoyl, n-C14:0) [cytosol] → ADP [cytosol] + H+ [cytosol] + Phosphate [cytosol] + Phosphatidylglycerophosphate (ditetradecanoyl, n-C14:0) [periplasm]. Phosphatidylglycerophosphate transport via ABC system (n-C14:0, periplasm), encoded by GmarT_RS07370 [WP_002646051_1].
- ATP [cytosol] + H2O [cytosol] + Phosphatidylglycerophosphate (ditetradec-7-enoyl, n-C14:1) [cytosol] → ADP [cytosol] + H+ [cytosol] + Phosphate [cytosol] + Phosphatidylglycerophosphate (ditetradec-7-enoyl, n-C14:1) [periplasm]. Phosphatidylglycerophosphate transport via ABC system (n-C14:1, periplasm), encoded by GmarT_RS07370 [WP_002646051_1].
- ATP [cytosol] + H2O [cytosol] + Phosphatidylglycerophosphate (dihexadecanoyl, n-C16:0) [cytosol] → ADP [cytosol] + H+ [cytosol] + Phosphate [cytosol] + Phosphatidylglycerophosphate (dihexadecanoyl, n-C16:0) [periplasm]. Phosphatidylglycerophosphate transport via ABC system (n-C16:0, periplasm), encoded by GmarT_RS07370 [WP_002646051_1] or GmarT_RS19235 [WP_002647685_1].
- ATP [cytosol] + H2O [cytosol] + Phosphatidylglycerophosphate (dihexadec-9-enoyl, n-C16:1) [cytosol] → ADP [cytosol] + H+ [cytosol] + Phosphate [cytosol] + Phosphatidylglycerophosphate (dihexadec-9-enoyl, n-C16:1) [periplasm]. Phosphatidylglycerophosphate transport via ABC system (n-C16:1, periplasm), encoded by GmarT_RS07370 [WP_002646051_1] or GmarT_RS19235 [WP_002647685_1].
- ATP [cytosol] + H2O [cytosol] + Phosphatidylglycerophosphate (dioctadecanoyl, n-C18:0) [cytosol] → ADP [cytosol] + H+ [cytosol] + Phosphate [cytosol] + Phosphatidylglycerophosphate (dioctadecanoyl, n-C18:0) [periplasm]. Phosphatidylglycerophosphate transport via ABC system (n-C18:0, periplasm), encoded by GmarT_RS07370 [WP_002646051_1] or GmarT_RS19235 [WP_002647685_1].
- ATP [cytosol] + H2O [cytosol] + Phosphatidylglycerophosphate (dioctadec-11-enoyl, n-C18:1) [cytosol] → ADP [cytosol] + H+ [cytosol] + Phosphate [cytosol] + Phosphatidylglycerophosphate (dioctadec-11-enoyl, n-C18:1) [periplasm]. Phosphatidylglycerophosphate transport via ABC system (n-C18:1, periplasm), encoded by GmarT_RS07370 [WP_002646051_1] or GmarT_RS19235 [WP_002647685_1].
- H2O [cytosol] + Diphosphate [cytosol] → 2 Phosphate [cytosol] + H+ [periplasm]. Inorganic diphosphatase (one proton translocation) (periplasm) (EC 3.6.1.1), encoded by GmarT_RS20880 [WP_002643963_1].
- H+ [periplasm] + L-Proline [periplasm] ⇌ H+ [cytosol] + L-Proline [cytosol]. L-proline reversible transport via proton symport (periplasm), encoded by GmarT_RS24465 [WP_002647110_1].
- Sodium [periplasm] + L-Proline [periplasm] → Sodium [cytosol] + L-Proline [cytosol]. Na+/Proline-L symporter (periplasm), encoded by GmarT_RS26505 [WP_002644526_1] or GmarT_RS01785 [WP_002648939_1].
- ATP [cytosol] + H2O [cytosol] + Putrescine [periplasm] → ADP [cytosol] + H+ [cytosol] + Phosphate [cytosol] + Putrescine [cytosol]. Putrescine transport via ABC system (periplasm) (EC 3.6.3.31), encoded by GmarT_RS12255 [WP_002646231_1].
- ATP [cytosol] + H2O [cytosol] + D-Ribose [periplasm] → ADP [cytosol] + H+ [cytosol] + Phosphate [cytosol] + D-Ribose [cytosol]. D-ribose transport via ABC system (periplasm) (EC 3.6.3.17), encoded by GmarT_RS11760 [WP_002648307_1] or (GmarT_RS27810 [WP_002645441_1] and WP_002645443.1 and GmarT_RS18685 [WP_002646319_1] and GmarT_RS06390 [WP_044238927_1]).
- ATP [cytosol] + H2O [cytosol] + Salmochelin-S4 [cytosol] → ADP [cytosol] + H+ [cytosol] + Phosphate [cytosol] + Salmochelin-S4 [periplasm]. Salmochelin S4 transport via ABC system periplasm, encoded by GmarT_RS22280 [WP_002645667_1].
- Co2+ [cytosol] + H+ [periplasm] + Potassium [periplasm] → H+ [cytosol] + Potassium [cytosol] + Co2+ [periplasm]. Cobalt transport out via proton antiporter (periplasm), encoded by (GmarT_RS20665 [WP_002644010_1] and GmarT_RS20650 [WP_002644013_1] and GmarT_RS10025 [WP_002649018_1] and GmarT_RS19085 [WP_002649796_1]) or (GmarT_RS16720 [WP_002645260_1] and GmarT_RS09755 [WP_002648771_1] and GmarT_RS19085 [WP_002649796_1] and WP_081459525.1).
- Potassium [cytosol] + Ammonium [periplasm] → Ammonium [cytosol] + Potassium [periplasm]. Ammonium transport out via K+ antiport (periplasm), encoded by GmarT_RS10420 [WP_002648669_1].
- Fe2+ [cytosol] + H+ [periplasm] + Potassium [periplasm] → H+ [cytosol] + Potassium [cytosol] + Fe2+ [periplasm]. Iron(II) transport out via antiport (periplasm), encoded by (GmarT_RS20665 [WP_002644010_1] and GmarT_RS20650 [WP_002644013_1] and GmarT_RS10025 [WP_002649018_1] and GmarT_RS19085 [WP_002649796_1]) or (GmarT_RS16720 [WP_002645260_1] and GmarT_RS09755 [WP_002648771_1] and GmarT_RS19085 [WP_002649796_1] and WP_081459525.1).
- GTP [cytosol] + H2O [cytosol] + Fe2+ [periplasm] → Fe2+ [cytosol] + GDP [cytosol] + H+ [cytosol] + Phosphate [cytosol]. Iron (II) transport via ABC system (GTP) (periplasm), encoded by ychF [WP_002644398_1].
- Nickel [cytosol] + H+ [periplasm] + Potassium [periplasm] → H+ [cytosol] + Potassium [cytosol] + Nickel [periplasm]. Nickel transport out via antiport (periplasm), encoded by (GmarT_RS20665 [WP_002644010_1] and GmarT_RS20650 [WP_002644013_1] and GmarT_RS10025 [WP_002649018_1] and GmarT_RS19085 [WP_002649796_1]) or (GmarT_RS16720 [WP_002645260_1] and GmarT_RS09755 [WP_002648771_1] and GmarT_RS19085 [WP_002649796_1] and WP_081459525.1).
- Zinc [cytosol] + H+ [periplasm] + Potassium [periplasm] → H+ [cytosol] + Potassium [cytosol] + Zinc [periplasm]. Zinc transport out via antiport (periplasm), encoded by (GmarT_RS20665 [WP_002644010_1] and GmarT_RS20650 [WP_002644013_1] and GmarT_RS10025 [WP_002649018_1] and GmarT_RS19085 [WP_002649796_1]) or (GmarT_RS16720 [WP_002645260_1] and GmarT_RS09755 [WP_002648771_1] and GmarT_RS19085 [WP_002649796_1] and WP_081459525.1).
- D-Carnitine [periplasm] + H+ [periplasm] ⇌ D-Carnitine [cytosol] + H+ [cytosol]. D-carnitine outward transport (H+ antiport), encoded by GmarT_RS24465 [WP_002647110_1].
- D-Carnitine [cytosol] + L-Carnitine [periplasm] → L-Carnitine [cytosol] + D-Carnitine [periplasm]. L-carnitine/D-carnitine antiporter (periplasm), no gene assigned.
- H+ [cytosol] + Indole [cytosol] → H+ [periplasm] + Indole [periplasm]. Indole transport via proton symport, irreversible (periplasm), encoded by WP_002647204.1 or WP_081459567.1 or (GmarT_RS07065 [WP_002646115_1] and GmarT_RS15935 [WP_002648029_1]).
- H+ [periplasm] + Indole [periplasm] ⇌ H+ [cytosol] + Indole [cytosol]. Indole transport via proton symport, reversible (periplasm), no gene assigned.

Genes: GmarT_RS06475, GmarT_RS27680, GmarT_RS20665, GmarT_RS20650, GmarT_RS10025, GmarT_RS19085, GmarT_RS16720, GmarT_RS09755, WP_081459525.1, GmarT_RS24465, GmarT_RS10550, WP_002648808.1, ychF, GmarT_RS22280, GmarT_RS21045, GmarT_RS21990, GmarT_RS00845, GmarT_RS07965, WP_002649383.1, GmarT_RS01585, WP_002647204.1, WP_081459567.1, GmarT_RS07065, GmarT_RS15935, GmarT_RS07660, GmarT_RS07370, GmarT_RS10420, GmarT_RS19235, GmarT_RS20880, GmarT_RS26505, GmarT_RS01785, GmarT_RS12255, GmarT_RS11760, GmarT_RS27810, WP_002645443.1, GmarT_RS18685, GmarT_RS06390